# Protein homeostasis > ubiquitin-proteasome system > 26S proteasome > 20S core particle > alpha-type components > component alpha type-7

Organism: Eucalyptus grandis
Source: MapMan bin assignment (PLAZA 5.0)

Genes assigned to this bin (1):
- LOC104433910 (proteasome subunit alpha type-3)

Identifier: 19.2.5.1.1.7
Parent bin: Protein homeostasis > ubiquitin-proteasome system > 26S proteasome > 20S core particle > alpha-type components
